# Coenzyme metabolism > molybdenum cofactor biosynthesis > precursor Z biosynthesis > cyclic pyranopterin monophosphate synthase (CNX2)

Organism: Oropetium thomaeum
Source: MapMan bin assignment (PLAZA 5.0)

Genes assigned to this bin (1):
- Ot_Chr9_g25960

Identifier: 7.1.1.1
Parent bin: Coenzyme metabolism > molybdenum cofactor biosynthesis > precursor Z biosynthesis
